Ethanolamine degradation in Burkholderia gladioli BSR3

Class: Amine and polyamine degradation. Proteins placed by automatic annotation (unreviewed entries).

Member: ethanolamine ammonia-lyase (EC 4.3.1.7). Genes: eutB (bgla_1g01100, F2LH84), eutC (bgla_1g01110, F2LH85)
  ethanolamine = acetaldehyde + NH4(+) [RHEA:15313]
